Lipopolysaccharide biosynthesis in Bacteroides vulgatus PC510
Subsystem of AGORA2 Bacteroides vulgatus PC510, a genome-scale metabolic model of Bacteroides vulgatus PC510, version 2.01. It holds 30 reactions and 19 genes.

- D-Arabinose 5-phosphate + Water + Phosphoenolpyruvate <-> 3-Deoxy-D-manno-octulosonate 8-phosphate + hydrogenphosphate in the cytosol. 3-deoxy-D-manno-octulosonic-acid 8-phosphate synthease, reversible (EC 2.5.1.55), encoded by CUU_RS17180.
- Water + 3-Deoxy-D-manno-octulosonate 8-phosphate -> 3-Deoxy-D-manno-2-octulosonate + hydrogenphosphate in the cytosol. 3-deoxy-manno-octulosonate-8-phosphatase (EC 3.1.3.45), encoded by CUU_RS00185 or WP_005847432.1.
- CTP + 3-Deoxy-D-manno-2-octulosonate -> CMP-3-deoxy-D-manno-octulosonate + Diphosphate in the cytosol. 3-deoxy-manno-octulosonate cytidylyltransferase (EC 2.7.7.38), encoded by (WP_005842057.1 or CUU_RS00765 or CUU_RS11740 or WP_005847158.1) or (CUU_RS03755 or WP_005845815.1).
- CMP-3-deoxy-D-manno-octulosonate + KDO-lipid IV(A) <-> CMP + proton + KDO(2)-lipid IV(A) in the cytosol. 3-deoxy-D-manno-octulosonic acid transferase (EC 2.4.99.13), no gene assigned.
- Dodecanoyl-ACP (n-C12:0ACP) + KDO(2)-lipid IV(A) -> acyl carrier protein + KDO(2)-lipid IV(A) with laurate in the cytosol. Endotoxin Synthesis (lauroyl transferase) (EC 2.3.1.-), encoded by CUU_RS06835.
- KDO(2)-lipid IV(A) with laurate + Myristoyl-ACP (n-C14:0ACP) -> acyl carrier protein + KDO(2)-lipid (A) in the cytosol. Endotoxin Synthesis (myristoyl transferase) (EC 2.3.1.-), no gene assigned.
- ADP-L-glycero-D-manno-heptose + KDO(2)-lipid (A) -> ADP + proton + heptosyl-kdo2-lipidA in the cytosol. heptosyltransferase I (LPS core synthesis) (EC 2.4.1.-), no gene assigned.
- ADP-L-glycero-D-manno-heptose + heptosyl-kdo2-lipidA -> ADP + proton + heptosyl-heptosyl-kdo2-lipidA in the cytosol. heptosyltransferase II (LPS core synthesis) (EC 2.4.1.-), no gene assigned.
- ATP + heptosyl-heptosyl-kdo2-lipidA -> ADP + proton + phospho-heptosyl-heptosyl-kdo2-lipidA in the cytosol. LPS heptose kinase I (LPS core synthesis) (EC 2.7.1.166), no gene assigned.
- ADP-L-glycero-D-manno-heptose + phospho-heptosyl-heptosyl-kdo2-lipidA -> ADP + proton + heptosyl-phospho-heptosyl-heptosyl-kdo2-lipidA in the cytosol. heptosyltransferase III (LPS core synthesis) (EC 2.4.1.-), no gene assigned.
- ATP + heptosyl-phospho-heptosyl-heptosyl-kdo2-lipidA -> ADP + proton + phospho-heptosyl-phospho-heptosyl-heptosyl-kdo2-lipidA in the cytosol. LPS heptose kinase II (LPS core synthesis) (EC 2.7.1.167), no gene assigned.
- CMP-3-deoxy-D-manno-octulosonate + phospho-heptosyl-phospho-heptosyl-heptosyl-kdo2-lipidA -> CMP + proton + kdo-phospho-heptosyl-phospho-heptosyl-heptosyl-kdo2-lipidA in the cytosol. 3-deoxy-D-manno-octulosonic acid transferase III (LPS core biosynthesis) (EC 2.4.99.12), no gene assigned.
- dTDP-L-rhamnose + kdo-phospho-heptosyl-phospho-heptosyl-heptosyl-kdo2-lipidA -> dTDP + proton + inner core oligosaccharide lipid A (E coli) in the cytosol. rhamnosyltransferase I (LPS core biosynthesis) (EC 2.4.1.-), no gene assigned.
- inner core oligosaccharide lipid A (E coli) + UDPglucose -> glucosyl-inner core oligosaccharide lipid A + proton + UDP in the cytosol. glucosyltransferase I (LPS core synthesis) (EC 2.4.1.-), no gene assigned.
- glucosyl-inner core oligosaccharide lipid A + UDPglucose -> galactosyl-glucosyl-inner core oligosaccharide lipid A + proton + UDP in the cytosol. galactosyltransferase I (LPS core synthesis) (EC 2.4.1.-), no gene assigned.
- galactosyl-glucosyl-inner core oligosaccharide lipid A + UDPglucose -> glucosyl-galactosyl-glucosyl-inner core oligosaccharide lipid A + proton + UDP in the cytosol. glucosyltransferase II (LPS core synthesis) (EC 2.4.1.-), no gene assigned.
- glucosyl-galactosyl-glucosyl-inner core oligosaccharide lipid A + UDPglucose -> glucosyl-glucosyl-galactosyl-glucosyl-inner core oligosaccharide lipid A + proton + UDP in the cytosol. glucosyltransferase III (LPS core synthesis) (EC 2.4.1.-), no gene assigned.
- ADP-L-glycero-D-manno-heptose + glucosyl-glucosyl-galactosyl-glucosyl-inner core oligosaccharide lipid A -> ADP + core oligosaccharide lipid A + proton in the cytosol. heptosyltransferase IV (LPS core synthesis) (EC 2.4.1.56), no gene assigned.
- CMP-3-deoxy-D-manno-octulosonate + 2,3,23-Tetrakis(beta-hydroxymyristoyl)-D-glucosaminyl-1,6-beta-D-glucosamine 1,4-bisphosphate -> CMP + proton + KDO-lipid IV(A) in the cytosol. 3-deoxy-D-manno-octulosonic acid transferase (EC 2.4.99.12), no gene assigned.
- Sedoheptulose 7-phosphate <-> D-Glycero-D-manno-heptose 7-phosphate in the cytosol. sedoheptulose 7-phosphate isomerase (reversible) (EC 5.3.1.-), no gene assigned.
- ATP + D-Glycero-D-manno-heptose 7-phosphate -> ADP + D-Glycero-D-manno-heptose 1,7-bisphosphate + proton in the cytosol. D-glycero-D-manno-heptose 7-phosphate kinase (EC 2.7.1.167, 2.7.7.70), no gene assigned.
- D-Glycero-D-manno-heptose 1,7-bisphosphate + Water -> D-Glycero-D-manno-heptose 1-phosphate + hydrogenphosphate in the cytosol. D-glycero-D-manno-heptose 1,7-bisphosphate phosphatase (EC 3.1.3.82, 3.1.3.83), no gene assigned.
- ATP + D-Glycero-D-manno-heptose 1-phosphate + proton -> ADP-D-glycero-D-manno-heptose + Diphosphate in the cytosol. D-glycero-D-manno-hepose 1-phosphate adenyltransferase (EC 2.7.1.167, 2.7.7.70), no gene assigned.
- ADP-D-glycero-D-manno-heptose -> ADP-L-glycero-D-manno-heptose in the cytosol. ADP-D-glycero-D-manno-heptose epimerase (EC 5.1.3.20), no gene assigned.
- dTDP-4-dehydro-6-deoxy-L-mannose(2-) + proton + Nicotinamide adenine dinucleotide phosphate - reduced <-> dTDP-L-rhamnose + Nicotinamide adenine dinucleotide phosphate in the cytosol. dTDP-4-dehydrorhamnose reductase, reversible (EC 1.1.1.133), encoded by (CUU_RS09680 or CUU_RS14800) or (CUU_RS09680 or CUU_RS14800).
- Water + UDP-3-O-(3-hydroxytetradecanoyl)-N-acetylglucosamine -> Acetate + UDP-3-O-(3-hydroxytetradecanoyl)-D-glucosamine in the cytosol. UDP-3-O-acetylglucosamine deacetylase (EC 3.5.1.108), encoded by WP_005843028.1.
- (R)-3-Hydroxytetradecanoyl-[acyl-carrier protein] + UDP-3-O-(3-hydroxytetradecanoyl)-D-glucosamine -> acyl carrier protein + proton + UDP-2,3-bis(3-hydroxytetradecanoyl)glucosamine in the cytosol. UDP-3-O-(3-hydroxymyristoyl)glucosamine acyltransferase (EC 2.3.1.191), encoded by CUU_RS09575.
- 2,3-Bis(3-hydroxytetradecanoyl)-beta-D-glucosaminyl 1-phosphate + UDP-2,3-bis(3-hydroxytetradecanoyl)glucosamine -> proton + Lipid A Disaccharide + UDP in the cytosol. Lipid A disaccaride synthase (EC 2.4.1.182), encoded by CUU_RS03765 or WP_005845811.1.
- ATP + Lipid A Disaccharide -> ADP + proton + 2,3,23-Tetrakis(beta-hydroxymyristoyl)-D-glucosaminyl-1,6-beta-D-glucosamine 1,4-bisphosphate in the cytosol. Tetraacyldisaccharide 4kinase (EC 2.7.1.130), encoded by CUU_RS05145 or WP_005845053.1.
- Water + UDP-2,3-bis(3-hydroxytetradecanoyl)glucosamine -> 2 proton + 2,3-Bis(3-hydroxytetradecanoyl)-beta-D-glucosaminyl 1-phosphate + UMP in the cytosol. UDP-sugar hydrolase (EC 3.6.1.45), encoded by CUU_RS14480.